Degradation of flavonoids - Mycobacterium xenopi
KEGG pathway mxe00946
Organism: Mycobacterium xenopi (Prokaryotes > Bacteria > Actinomycetota > Mycobacterium)
The steps and any description are KEGG's general ones. This genome's genes are matched to them by orthology.
Class: Metabolism > Biosynthesis of other secondary metabolites

Flavonoids are polyphenolic compounds with the C6-C3-C6 skeleton structure. Natural flavonoids, including their O-glycoside and C-glycoside forms, are synthesized as plant secondary metabolites and thus ubiquitously found in foods of plant origin. Because of the potential health benefits of dietary flavonoids, there has been much interest in characterizing the involvement of gut microbiome and identifying key metabolites and their interactions. For example, equol metabolized from soy products is known to have estrogenic activity.

Reactions:
- Daidzin => Daidzein. Daidzin + H2O <=> Daidzein + beta-D-Glucose (R13051, EC 3.2.1.21). Catalysed by beta-glucosidase: bglS (MYXE_46980).
- Genistin => Genistein. Genistin + H2O <=> Genistein + beta-D-Glucose (R13052, EC 3.2.1.21). Catalysed by beta-glucosidase: bglS.
- Isoquercitrin => Quercetin. Isoquercitrin + H2O <=> Quercetin + beta-D-Glucose (R13065, EC 3.2.1.21). Catalysed by beta-glucosidase: bglS.
- Naringenin 7-O-beta-D-glucoside => Naringenin. Naringenin 7-O-beta-D-glucoside + H2O <=> Naringenin + beta-D-Glucose (R13081, EC 3.2.1.21). Catalysed by beta-glucosidase: bglS.
